SNARE interactions in vesicular transport - Enhydra lutris kenyoni (northern sea otter)
KEGG pathway elk04130
Organism: Enhydra lutris kenyoni (northern sea otter) (Eukaryotes > Animals > Mammals > Carnivora)
Derived from the reference map by orthology, which does not show that the pathway is active here.
Class: Genetic Information Processing > Folding, sorting and degradation

Interactions and regulation (reference wiring, genes placed by orthology):
  Key: -> activation, -| inhibition, => induced expression, =| repressed expression, --- binding, -+- dissociation, ..> indirect effect, -/- lost interaction, ... state change.
  111159673 [VAMP1]/111161127 [VAMP2]/111154857 [VAMP3] -> the complex of 111160637 [SNAP23] + 111145554 [STX1A] group (111145554 [STX1A], 111150120 [STX1B_2_3], 111156414 [STX1B_2_3], 111162304 [STX1B_2_3], 111162320 [STX4])
  111150842 [VAMP4] -> the complex of 111160637 [SNAP23] + 111145554 [STX1A] group
  111150842 [VAMP4] -> the complex of 111141341 [STX16] + 111150879 [STX6] + 111148535 [VTI1]
  YKT6 -> the complex of 111148535 [VTI1] + 111161111 [STX8] + 111147517 [STX7]
  111147341 [BET1] -> the complex of SEC22B + 111158179 [GOSR2] + 111150212 [STX5]
  SEC22B -> the complex of 111140812 [SEC20] + 111143846 [USE1] + 111148921 [STX18]

Genes:
  111145554: syntaxin 1A [K04560]
  111150120: syntaxin-3 [K08486]
  111156414: syntaxin-2 isoform X1 [K08486]
  111162304: syntaxin-1B [K08486]
  111147517: syntaxin-7 [K08488]
  111141341: syntaxin 16 [K08489]
  111150212: syntaxin 5 [K08490]
  111145830: syntaxin 17 [K08491]
  111148921: syntaxin 18 [K08492]
  111148535: vesicle transport through interaction with t-SNAREs homolog 1B [K08493]
  111151731: Golgi SNAP receptor complex member 1 [K08495]
  111158179: Golgi SNAP receptor complex member 2 [K08496]
  111140812: protein transport protein SEC20 [K08497]
  111150879: syntaxin 6 [K08498]
  111161111: syntaxin 8 [K08501]
  111147341: blocked early in transport 1 [K08504]
  111143846: unconventional SNARE in the endoplasmic reticulum protein 1 [K08507]
  111160637: synaptosomal-associated protein 23 [K08508]
  111142613: synaptosomal-associated protein 29 [K08509]
  111159673: vesicle-associated membrane protein 1 [K08510]
  111148066: vesicle-associated membrane protein 8 [K08512]
  111148071: vesicle-associated membrane protein 8 [K08512]
  111150842: vesicle-associated membrane protein 4 [K08513]
  111148176: vesicle-associated membrane protein 5 [K08514]
  111139153: vesicle-associated membrane protein 7 [K08515]
  111149334: vesicle-associated membrane protein 714-like [K08515]
  YKT6 (111157062): synaptobrevin homolog YKT6 [K08516]
  SEC22B (111143543): vesicle transport protein SEC22 [K08517]
  111162320: syntaxin-4 [K13502]
  111161127: vesicle-associated membrane protein 2 [K13504]
  111154857: vesicle-associated membrane protein 3 [K13505]
